Toluene degradation - Enterobacter bugandensis
KEGG pathway ebg00623
Organism: Enterobacter bugandensis (Prokaryotes > Bacteria > Enterobacteria > Enterobacter)
Genes are placed on KEGG's reference pathway by orthology. The organism may not use every step.
Class: Metabolism > Xenobiotics biodegradation and metabolism

Reactions
* 3-Chloro-2-methyldienelactone => 3-Chloro-2-methylmaleylacetate. 3-Chloro-2-methyldienelactone + H2O <=> 3-Chloro-2-methylmaleylacetate (R09220, EC 3.1.1.45). Catalysed by carboxymethylenebutenolidase: FAI37_07770.
* 2-Chloro-5-methyl-cis-dienelactone => 2-Chloro-5-methylmaleylacetate. 2-Chloro-5-methyl-cis-dienelactone + H2O <=> 2-Chloro-5-methylmaleylacetate (R09222, EC 3.1.1.45). Catalysed by carboxymethylenebutenolidase: FAI37_07770.
